EMBL GEMs Rhizobacter gummiphilus NS21: Glycolysis / Gluconeogenesis
Organism: Rhizobacter gummiphilus NS21
19 reactions and 27 genes.
The model file names no subsystems; reactions are grouped by the subsystem or pathway that their identifiers have in BiGG, VMH, KEGG or MetaCyc, so a group may be only a fragment of its pathway.

1. Enolase (ENO), EC 4.2.1.11
   D-Glycerate 2-phosphate ⇌ H2O + Phosphoenolpyruvate  (cytosol)
   Genes: WP_085750307.1

2. Pyruvate kinase (PYK), EC 2.7.1.40
   ADP + H+ + Phosphoenolpyruvate → ATP + Pyruvate  (cytosol)
   Genes: WP_085749174.1 or WP_085752920.1

3. L-lactate dehydrogenase (LDH_L), EC 1.1.1.27
   L-Lactate + NAD+ ⇌ H+ + NADH + Pyruvate  (cytosol)
   Genes: WP_085751335.1

4. Pyruvate dehydrogenase (PDH), EC 2.3.1.12
   CoA + NAD+ + Pyruvate → Acetyl-CoA + CO2 + NADH  (cytosol)
   Genes: (WP_085750552.1 and WP_085750553.1 and WP_085750554.1) or (WP_085750552.1 and WP_085750553.1 and WP_085750985.1)

5. Pyruvate-ferredoxin oxidoreductase (POR_syn), EC 1.2.7.1, 1.2.7.11
   CoA + Pyruvate + 2 Oxidized ferredoxin → Acetyl-CoA + CO2 + H+ + 2 Reduced ferredoxin  (cytosol)

6. Phosphoenolpyruvate synthase (PPS), EC 2.7.9.2
   ATP + H2O + Pyruvate → AMP + 2 H+ + Phosphoenolpyruvate + Phosphate  (cytosol)
   Genes: WP_085751029.1 or WP_085751227.1

7. Fructose-bisphosphate aldolase (FBA), EC 4.1.2.13
   D-Fructose 1,6-bisphosphate ⇌ Dihydroxyacetone phosphate + Glyceraldehyde 3-phosphate  (cytosol)
   Genes: WP_085749177.1

8. Triose-phosphate isomerase (TPI), EC 5.3.1.1
   Dihydroxyacetone phosphate ⇌ Glyceraldehyde 3-phosphate  (cytosol)
   Genes: WP_085750383.1

9. Glyceraldehyde-3-phosphate dehydrogenase (GAPD), EC 1.2.1.59
   Glyceraldehyde 3-phosphate + NAD+ + Phosphate ⇌ 3-Phospho-D-glyceroyl phosphate + H+ + NADH  (cytosol)
   Genes: WP_085753473.1

10. Phosphoglycerate kinase (PGK), EC 2.7.2.3
   3-Phospho-D-glycerate + ATP ⇌ 3-Phospho-D-glyceroyl phosphate + ADP  (cytosol)
   Genes: WP_085749173.1

11. Fructose-bisphosphatase (FBP), EC 3.1.3.11
   D-Fructose 1,6-bisphosphate + H2O → D-Fructose 6-phosphate + Phosphate  (cytosol)
   Genes: WP_085750018.1 or WP_085752229.1

12. Glucose 6 phosphate isomerase (G6PI3), EC 5.3.1.9
   Beta D glucose 6 phosphate ⇌ D-Fructose 6-phosphate  (cytosol)
   Genes: WP_085749735.1

13. Glucose-6-phosphate isomerase (PGI), EC 5.3.1.9
   D-Glucose 6-phosphate ⇌ D-Fructose 6-phosphate  (cytosol)
   Genes: WP_085749735.1

14. Hexokinase (D-glucose:ATP) (HEX1), EC 2.7.1.2
   ATP + D-Glucose → ADP + D-Glucose 6-phosphate + H+  (cytosol)
   Genes: WP_085749442.1 or WP_085751318.1 or WP_085752685.1 or WP_085754031.1

15. PEPCK re (PEPCK_re), EC 4.1.1.32
   GTP + Oxaloacetate → CO2 + GDP + Phosphoenolpyruvate  (cytosol)
   Genes: WP_085753880.1

16. Phosphoglycerate mutase (PGM), EC 5.4.2.12
   D-Glycerate 2-phosphate ⇌ 3-Phospho-D-glycerate  (cytosol)
   Genes: WP_085748996.1 or WP_085752998.1 or WP_085753344.1

17. Glycogen phosphorylase (GLCP)
   Glycogen + Phosphate → D-Glucose 1-phosphate  (cytosol)

18. Glucose-1-phosphate adenylyltransferase (GLGC), EC 2.7.7.27
   ATP + D-Glucose 1-phosphate + H+ → ADPglucose + Diphosphate  (cytosol)
   Genes: WP_085752402.1

19. Glycogen synthase (ADPGlc) (GLCS1), EC 2.4.1.21
   ADPglucose → ADP + Glycogen + H+  (cytosol)
   Genes: WP_085752522.1

Genes: WP_085750307.1, WP_085749177.1, WP_085750018.1, WP_085752229.1, WP_085749735.1, WP_085753473.1, WP_085752522.1, WP_085752402.1, WP_085749442.1, WP_085751318.1, WP_085752685.1, WP_085754031.1, WP_085751335.1, WP_085750552.1, WP_085750553.1, WP_085750554.1, WP_085750985.1, WP_085753880.1, WP_085749173.1, WP_085748996.1, WP_085752998.1, WP_085753344.1, WP_085751029.1, WP_085751227.1, WP_085749174.1, WP_085752920.1, WP_085750383.1